Arginine biosynthesis in Siminovitchia fortis XLM16

Genome GCF_030123425.1 (Bacilli); 12 of 12 orthologous groups present.

- ArgA, N-acetylglutamate synthase (COG1246; EC 2.3.1.1): QNH23_RS08545 (WP_120073893.1, 159 aa), QNH23_RS11830 (WP_164876409.1, 238 aa), QNH23_RS12345 (WP_120073149.1, 151 aa), QNH23_RS14520 (WP_120074969.1, 143 aa), QNH23_RS14595 (WP_120070222.1, 139 aa)
  L-glutamate + acetyl-CoA = N-acetyl-L-glutamate + CoA + H(+)
- ArgJ, Glutamate N-acetyltransferase (ornithine transacetylase) (COG1364; EC 2.3.1.1;EC 2.3.1.35): QNH23_RS12350 (WP_120073147.1, 384 aa)
  L-glutamate + acetyl-CoA = N-acetyl-L-glutamate + CoA + H(+); N(2)-acetyl-L-ornithine + L-glutamate = N-acetyl-L-glutamate + L-ornithine
- ArgB, N-acetylglutamate kinase (COG0548; EC 2.7.2.8): QNH23_RS07125 (WP_120073670.1, 259 aa)
  N-acetyl-L-glutamate + ATP = N-acetyl-L-glutamyl 5-phosphate + ADP
- ArgC, N-acetyl-gamma-glutamylphosphate reductase (COG0002; EC 1.2.1.38): QNH23_RS07130 (WP_283903068.1, 344 aa)
  N-acetyl-L-glutamate 5-semialdehyde + phosphate + NADP(+) = N-acetyl-L-glutamyl 5-phosphate + NADPH + H(+)
- ArgD, Acetylornithine aminotransferase (COG0160; EC 2.6.1.11): QNH23_RS12340 (WP_120073196.1, 435 aa), QNH23_RS16935 (WP_120074388.1, 426 aa)
  N(2)-acetyl-L-ornithine + 2-oxoglutarate = N-acetyl-L-glutamate 5-semialdehyde + L-glutamate
- ArgD, Acetylornithine aminotransferase (COG4992; EC 2.6.1.11;EC 2.6.1.17): QNH23_RS01660 (WP_120074896.1, 399 aa), QNH23_RS07120 (WP_120073672.1, 375 aa)
  N(2)-acetyl-L-ornithine + 2-oxoglutarate = N-acetyl-L-glutamate 5-semialdehyde + L-glutamate; N-succinyl-(2S,6S)-2,6-diaminopimelate + 2-oxoglutarate = (S)-2-succinylamino-6-oxoheptanedioate + L-glutamate
- ArgE, Acetylornithine deacetylase (COG0624; EC 3.5.1.16): QNH23_RS02010 (WP_120075101.1, 379 aa), QNH23_RS02240 (WP_120073229.1, 472 aa), QNH23_RS07135 (WP_120073668.1, 400 aa), QNH23_RS08820 (WP_120071911.1, 429 aa), QNH23_RS10945 (WP_120071419.1, 413 aa), QNH23_RS12395 (WP_120073130.1, 414 aa), QNH23_RS13900 (WP_120071993.1, 420 aa), QNH23_RS14620 (WP_120070213.1, 412 aa), QNH23_RS16910 (WP_164876374.1, 424 aa), QNH23_RS17245 (WP_120074267.1, 431 aa), QNH23_RS18210 (WP_120070854.1, 355 aa)
  N(2)-acetyl-L-ornithine + H2O = L-ornithine + acetate
- CarA, Carbamoylphosphate synthase small subunit (COG0505; EC 6.3.5.5): QNH23_RS07115 (WP_120073674.1, 351 aa), QNH23_RS08345 (WP_120069856.1, 366 aa)
  hydrogencarbonate + L-glutamine + 2 ATP + H2O = carbamoyl phosphate + L-glutamate + 2 ADP + phosphate + 2 H(+)
- CarB, Carbamoylphosphate synthase large subunit (COG0458; EC 6.3.5.5): QNH23_RS07110 (WP_120073677.1, 1042 aa), QNH23_RS08340 (WP_120069513.1, 1066 aa), QNH23_RS11185 (WP_120071236.1, 318 aa)
  hydrogencarbonate + L-glutamine + 2 ATP + H2O = carbamoyl phosphate + L-glutamate + 2 ADP + phosphate + 2 H(+)
- ArgF, Ornithine carbamoyltransferase (COG0078; EC 2.1.3.3): QNH23_RS07105 (WP_120073679.1, 315 aa)
  carbamoyl phosphate + L-ornithine = L-citrulline + phosphate + H(+)
- ArgG, Argininosuccinate synthase (COG0137; EC 6.3.4.5): QNH23_RS02630 (WP_120074175.1, 413 aa)
  L-citrulline + L-aspartate + ATP = 2-(N(omega)-L-arginino)succinate + AMP + diphosphate + H(+)
- ArgH, Argininosuccinate lyase (COG0165; EC 4.3.2.1): QNH23_RS02635 (WP_120074172.1, 456 aa)
  2-(N(omega)-L-arginino)succinate = fumarate + L-arginine
